One subsystem of EMBL GEMs Prochlorococcus marinus subsp pastoris str CCMP1986 MED4, a genome-scale metabolic model of Prochlorococcus marinus subsp pastoris str CCMP1986 MED4: 3 reactions and 2 genes.
The model file names no subsystems; reactions are grouped by the subsystem or pathway that their identifiers have in BiGG, VMH, KEGG or MetaCyc, so a group may be only a fragment of its pathway.

- 2 Undecaprenyl-diphospho-N-acetylmuramoyl-(N-acetylglucosamine)-L-ala-D-glu-meso-2,6-diaminopimeloyl-D-ala-D-ala [cytosol] -> 2 H+ [cytosol] + 2 Undecaprenyl diphosphate [cytosol] + Two linked disacharide pentapeptide murein units (uncrosslinked, middle of chain) [periplasm]. Murein polymerizing transglycosylase, encoded by WP_011132063.1.
- H2O + Two linked disacharide pentapeptide murein units (uncrosslinked, middle of chain) -> D-Alanine + Two linked disacharide pentapeptide and tetrapeptide murein units (uncrosslinked, middle of chain) in the periplasm. Murein D,D-carboxypeptidase (murein5p5p) (periplasm) (EC 3.4.16.4), encoded by WP_036930451.1.
- H2O + Two linked disacharide pentapeptide and tetrapeptide murein units (uncrosslinked, middle of chain) -> D-Alanine + Two linked disacharide tetrapeptide murein units (uncrosslinked, middle of chain) in the periplasm. Murein D,D-carboxypeptidase (murein5p4p) (periplasm) (EC 3.4.16.4), encoded by WP_036930451.1.

Genes: WP_036930451.1, WP_011132063.1

Subsystem: Murein Biosynthesis